# Protein biosynthesis > organelle machinery > peptide deformylation

Organism: Spirodela polyrhiza
Source: MapMan bin assignment (PLAZA 5.0)

Protein biosynthesis > organelle machinery > peptide deformylation > formylmethionine deformylase (PDF) (2):
Spipo14G0000600 Spipo18G0023100

Identifier: 17.7.6
Parent bin: Protein biosynthesis > organelle machinery
Child terms with annotated genes: Protein biosynthesis > organelle machinery > peptide deformylation > formylmethionine deformylase (PDF) (2)
